Glycosylphosphatidylinositol-anchor biosynthesis in Rhizopus delemar RA 99-880

Class: Glycolipid biosynthesis. Proteins placed by automatic annotation (unreviewed entries).

Other members. Genes: RO3G_00449 (I1BHR5), RO3G_02427 (I1BNE3), RO3G_05486 (I1BX51), RO3G_06892 (I1C157), RO3G_08166 (I1C4T1), RO3G_10882 (I1CCJ1), RO3G_12638 (I1CHJ7), RO3G_14113 (I1CLS2), RO3G_14453 (I1CMR2), RO3G_14454 (I1CMR3), RO3G_16930 (I1CVC8)
